Organism: Salipiger marinus. Proteins placed by automatic annotation (unreviewed entries).

Sub-pathway: L-tryptophan from chorismate
Step 1 of 5: anthranilate synthase (EC 4.1.3.27). Genes: trpE (SAMN04487993_1009180, A0A1G8N691)
  chorismate + L-glutamine = anthranilate + pyruvate + L-glutamate + H(+) [RHEA:21732]
Step 2 of 5: anthranilate phosphoribosyltransferase (EC 2.4.2.18). Genes: trpD (SAMN04487993_1009168, A0A1G8N5V2)
  N-(5-phospho-beta-D-ribosyl)anthranilate + diphosphate = 5-phospho-alpha-D-ribose 1-diphosphate + anthranilate [RHEA:11768]
Step 3 of 5: phosphoribosylanthranilate isomerase (EC 5.3.1.24). Genes: trpF (SAMN04487993_1002120, A0A1G8ITU5)
  N-(5-phospho-beta-D-ribosyl)anthranilate = 1-(2-carboxyphenylamino)-1-deoxy-D-ribulose 5-phosphate [RHEA:21540]
Step 4 of 5: indole-3-glycerol-phosphate synthase (EC 4.1.1.48). Genes: trpC (SAMN04487993_1009166, A0A1G8N5H2)
  1-(2-carboxyphenylamino)-1-deoxy-D-ribulose 5-phosphate + H(+) = (1S,2R)-1-C-(indol-3-yl)glycerol 3-phosphate + CO2 + H2O [RHEA:23476]
Step 5 of 5: tryptophan synthase (EC 4.2.1.20). Genes: trpB (SAMN04487993_100890, A0A1G8MJD6), trpA (SAMN04487993_1008100, A0A1G8MK83)
  (1S,2R)-1-C-(indol-3-yl)glycerol 3-phosphate + L-serine = D-glyceraldehyde 3-phosphate + L-tryptophan + H2O [RHEA:10532]

Pathway: L-tryptophan biosynthesis (amino-acid biosynthesis) in Salipiger marinus.
